5-methoxycarbonylmethyl-2-thiouridine-tRNA biosynthesis in Penicillium ucsense

Class: tRNA modification. Proteins placed by automatic annotation (unreviewed entries).

Member: molybdopterin-synthase adenylyltransferase (EC 2.7.7.80); molybdopterin synthase sulfurtransferase (EC 2.8.1.11). Genes: uba4 (PECM_001617, A0A8J8VWY7)
  [molybdopterin-synthase sulfur-carrier protein]-C-terminal Gly-Gly + ATP + H(+) = [molybdopterin-synthase sulfur-carrier protein]-C-terminal Gly-Gly-AMP + diphosphate [RHEA:43616]
  [molybdopterin-synthase sulfur-carrier protein]-C-terminal Gly-Gly-AMP + S-sulfanyl-L-cysteinyl-[cysteine desulfurase] + AH2 = [molybdopterin-synthase sulfur-carrier protein]-C-terminal-Gly-aminoethanethioate + L-cysteinyl-[cysteine desulfurase] + A + AMP + 2 H(+) [RHEA:48612]
Member: tRNA carboxymethyluridine synthase (EC 2.3.1.311). Genes: PECM_005442 (A0A8J8WK45)
  uridine(34) in tRNA + acetyl-CoA + S-adenosyl-L-methionine + H2O = 5-(carboxymethyl)uridine(34) in tRNA + 5'-deoxyadenosine + L-methionine + CoA + 2 H(+) [RHEA:61020]
Other members. Genes: PECM_002233 (A0A8J8VWH9), PECM_003944 (A0A8J8W683), PECM_001193 (A0A8J8W840), NCS6 (PECM_003270, A0A8J8W8A4), NCS2 (PECM_000191, A0A8J8WBB1), PECM_008793 (A0A8J8WGI1), URM1 (PECM_008792, A0A8J8WH84), PECM_001543 (A0A8J8WHM6)
